S-methyl-5'-thioadenosine degradation II

Organism: Brassica oleracea var. oleracea
Source: Boleracea_oleraceaCyc enzyme list, placed on PMN pathways by enzyme name (computationally predicted pathway/genome database)

Steps:
1. S-methyl-5'-thioadenosine + phosphate => adenine + S-methyl-5-thio-α-D-ribose 1-phosphate (EC 2.4.2.28; 5-METHYLTHIOADENOSINE-PHOSPHORYLASE-RXN)
   enzyme: S-methyl-5'-thioadenosine phosphorylase, encoded by Bo3g167430, Bo3g149570, Bo7g119610

Genes (3): Bo3g167430, Bo3g149570, Bo7g119610

Identifier: PWY-6756
Synonyms: methylthioadenosine degradation II
Pathway class: S-methyl-5'-thioadenosine Degradation
Evidence in the reference record: computational
